UMP biosynthesis via salvage pathway in Desulfoprunum benzoelyticum

Class: Pyrimidine metabolism. Proteins placed by automatic annotation (unreviewed entries).

Sub-pathway: UMP from uracil
Step 1 of 1: uracil phosphoribosyltransferase (EC 2.4.2.9). Genes: upp (HNQ81_001957, A0A840UTR0)
  UMP + diphosphate = 5-phospho-alpha-D-ribose 1-diphosphate + uracil [RHEA:13017]
